2736605.3 (emmamglass/ProbioticsAndWomensHealth): genome-scale metabolic model of Microbacterium tenebrionis
File 2736605.3.sbml in the GitHub repository emmamglass/ProbioticsAndWomensHealth.

The model has 1223 reactions, 1297 metabolites and 1008 genes. Metabolites by compartment: cytosol 1253, extracellular 44.
The model file names no subsystems; reactions are grouped by the subsystem or pathway that their identifiers have in BiGG, VMH, KEGG or MetaCyc, so a group may be only a fragment of its pathway.

Subsystems (reactions, genes):
- Reactions with no subsystem: 102, 119
- Purine metabolism: 73, 94
- Pyrimidine metabolism: 65, 59
- Exchange and demand reactions: 45, 0
- Transport: 40, 0
- Glycine, serine and threonine metabolism: 30, 35
- Cysteine and methionine metabolism: 29, 35
- Arginine and proline metabolism: 28, 33
- Glycolysis / Gluconeogenesis: 27, 56
- Fatty acid elongation: 26, 10
- Valine, leucine and isoleucine degradation: 23, 31
- Phenylalanine metabolism: 21, 46
- Alanine, aspartate and glutamate metabolism: 21, 31
- Porphyrin and chlorophyll metabolism: 20, 29
- Pentose phosphate pathway: 19, 32
- Nicotinate and nicotinamide metabolism: 19, 24
- Fatty acid biosynthesis: 18, 21
- Valine, leucine and isoleucine biosynthesis: 18, 11
- Phenylalanine, tyrosine and tryptophan biosynthesis: 18, 27
- Benzoate degradation: 17, 23
- Fructose and mannose metabolism: 17, 27
- Ubiquinone and other terpenoid-quinone biosynthesis: 16, 21
- Histidine metabolism: 16, 18
- Amino sugar and nucleotide sugar metabolism: 16, 14
- Tyrosine metabolism: 16, 8
- Terpenoid backbone biosynthesis: 15, 12
- Starch and sucrose metabolism: 14, 23
- One carbon pool by folate: 14, 12
- Folate biosynthesis: 14, 14
- Pantothenate and CoA biosynthesis: 14, 12
- Citrate cycle (TCA cycle): 13, 18
- Pyruvate metabolism: 12, 21
- Glycerophospholipid metabolism: 12, 14
- Aminobenzoate degradation: 12, 15
- Xylene degradation: 12, 4
- Galactose metabolism: 11, 15
- Chlorocyclohexane and chlorobenzene degradation: 11, 7
- Drug metabolism - other enzymes: 10, 13
- Glyoxylate and dicarboxylate metabolism: 10, 25
- Fatty Acid Degradation: 10, 17
- Lysine biosynthesis: 10, 20
- Tryptophan metabolism: 10, 14
- Riboflavin metabolism: 9, 8
- Methane metabolism: 9, 8
- Limonene and pinene degradation: 8, 13
- Peptidoglycan biosynthesis: 8, 11
- Vitamin B6 metabolism: 8, 9
- Chloroalkane and chloroalkene degradation: 8, 8
- Selenocompound metabolism: 7, 22
- Pentose and glucuronate interconversions: 7, 11
- Propanoate metabolism: 7, 11
- Toluene degradation: 7, 6
- Drug metabolism - cytochrome P450: 7, 5
- Fluorobenzoate degradation: 7, 3
- alpha-Linolenic acid metabolism: 6, 4
- Geraniol degradation: 6, 8
- beta-Alanine metabolism: 6, 11
- Glutathione metabolism: 6, 10
- Streptomycin biosynthesis: 6, 14
- Glucosinolate biosynthesis: 6, 1
- Sulfur metabolism: 5, 11
- Biosynthesis of unsaturated fatty acids: 5, 14
- Thiamine metabolism: 5, 7
- Biotin metabolism: 5, 7
- Glycerolipid metabolism: 5, 13
- Primary bile acid biosynthesis: 5, 2
- Carotenoid biosynthesis: 4, 3
- Inositol phosphate metabolism: 4, 5
- Sphingolipid metabolism: 4, 6
- D-Glutamine and D-glutamate metabolism: 4, 5
- Butanoate metabolism: 4, 3
- Ascorbate and aldarate metabolism: 4, 5
- Nitrogen metabolism: 3, 6
- fatty acid beta-oxidation II (peroxisome): 3, 6
- Caprolactam degradation: 3, 5
- Polycyclic aromatic hydrocarbon degradation: 3, 5
- Penicillin and cephalosporin biosynthesis: 3, 3
- Nitrotoluene degradation: 3, 1
- Metabolism of xenobiotics by cytochrome P450: 3, 5
- Lipoic acid metabolism: 3, 2
- Cyanoamino acid metabolism: 2, 5
- Phenylpropanoid biosynthesis: 2, 7
- Biosynthesis of type II polyketide products: 2, 2
- D-Alanine metabolism: 2, 6
- Biosynthesis of ansamycins: 2, 5
- Carbon fixation in photosynthetic organisms: 2, 5
- Taurine and hypotaurine metabolism: 2, 2
- Arachidonic acid metabolism: 2, 1
- Styrene degradation: 2, 4
- molybdenum cofactor biosynthesis: 2, 5
- Aminoacyl-tRNA biosynthesis: 2, 3
- Phosphonate and phosphinate metabolism: 2, 2
- C5-Branched dibasic acid metabolism: 2, 3
- Naphthalene degradation: 2, 3
- Monoterpenoid biosynthesis: 2, 1
- capsaicin biosynthesis: 2, 0
- Butirosin and neomycin biosynthesis: 1, 3
- Ethylbenzene degradation: 1, 3
- glycerol degradation V: 1, 3
- pyruvate fermentation to acetate and lactate I: 1, 11
- superpathway of cytosolic glycolysis (plants), pyruvate dehydrogenase and TCA cycle: 1, 6
- Steroid degradation: 1, 2
- Retinol metabolism: 1, 4
- Lysine degradation: 1, 2
- beta-alanine biosynthesis II: 1, 5
- phenazine-1-carboxylate biosynthesis: 1, 1
- cyanate degradation: 1, 3
- Lipopolysaccharide biosynthesis: 1, 1
- enterobacterial common antigen biosynthesis: 1, 2
- N-Glycan biosynthesis: 1, 7
- ribose phosphorylation: 1, 1
- Biosynthesis of 12-, 14- and 16-membered macrolides: 1, 1
- unsaturated, even numbered fatty acid beta-oxidation: 1, 3
- itaconate biosynthesis II: 1, 1
- L-idonate degradation: 1, 1
- superpathway of seleno-compound metabolism: 1, 3
- S-methyl-5'-thioadenosine degradation III: 1, 2
- Bisphenol degradation: 1, 1
- Synthesis and degradation of ketone bodies: 1, 2
- Steroid hormone biosynthesis: 1, 1
- gallate degradation II: 1, 1
- Biosynthesis of type II polyketide backbone: 1, 1
- lactose degradation II: 1, 1
- Glycosphingolipid biosynthesis - ganglio series: 1, 1
- acetyl-CoA fermentation to butanoate II: 1, 1
- Isoflavonoid biosynthesis: 1, 1
- Carbon fixation pathways in prokaryotes: 1, 1
- citrate lyase activation: 1, 1
- superpathway of phospholipid biosynthesis I (bacteria): 1, 0
- poly(ribitol phosphate) wall teichoic acid biosynthesis I (B. subtilis): 1, 0
- mevalonate pathway II (archaea): 1, 0
- iron reduction and absorption: 1, 0
- rubber biosynthesis: 1, 0
- L-methionine biosynthesis IV (archaea): 1, 0
- L-leucine degradation I: 1, 0
- nitrogen fixation I (ferredoxin): 1, 0
- L-lysine biosynthesis I: 1, 0

Biomass reaction Biomass Reaction: 0.4 Protein biosynthesis + 0.15 RNA transcription + 0.05 DNA replication + 0.05 Lipid + 0.2 Cell Wall polymer + 0.2 Cofactor Pool + 20 H2O + 20 ATP => Biomass + 20 ADP + 20 Phosphate